Gut microbiome atlas model msp_0304: Nitrotoluene degradation
Organism: unclassified Bacteroidales [Alistipes] sp. CAG:514 (metagenomic species pangenome msp_0304)
3 reactions.
The model file names no subsystems; reactions are grouped by the subsystem or pathway that their identifiers have in BiGG, VMH, KEGG or MetaCyc, so a group may be only a fragment of its pathway.

1. rxn07804, EC 1.-.-.-
   2 NADPH + 2 H+ + Trinitrotoluene -> H2O + 2 NADP + 4-Hydroxylamino-2,6-dinitrotoluene  (cytosol)

2. rxn07807, EC 1.-.-.-
   2 NADH + 2 H+ + Trinitrotoluene -> H2O + 2 NAD + 4-Hydroxylamino-2,6-dinitrotoluene  (cytosol)

3. rxn07832, EC 1.-.-.-
   2 NADH + 2 H+ + Trinitrotoluene <-> H2O + 2 NAD + 2-Hydroxylamino-4,6-dinitrotoluene  (cytosol)